Organism: Melanomma pulvis-pyrius CBS 109.77. Proteins placed by automatic annotation (unreviewed entries).

Member: glutamate synthase (NADH) (EC 1.4.1.14). Genes: K505DRAFT_271427 (A0A6A6XJ47)
  2 L-glutamate + NAD(+) = L-glutamine + 2-oxoglutarate + NADH + H(+) [RHEA:13753]

Pathway: nitrogen metabolism (energy metabolism) in Melanomma pulvis-pyrius CBS 109.77.
